Target: A0A8I6G502
Organism: Rattus norvegicus (translated from human by orthology)
Identifier: A0A8I6G502

Regulation collected from pathway and interaction resources:
- A0A8I6G502 acts on A0A8I6G502 [Baccin2019, HPRD; PMID 20190755, 15210937]
- Signalling regulators without a cited paper, each acts on A0A8I6G502: A6J4J4 [SPIKE]
- Signalling regulators without a cited paper, each inhibits A0A8I6G502: Zeb1 [Wang]
- A6HC66 induces transcription of A0A8I6G502 [DoRothEA-A, PAZAR, RegNetwork, TRED, DoRothEA confidence A; PMID 21447827]
- A6IIG2 induces transcription of A0A8I6G502 [ExTRI, TRRUST, DoRothEA confidence D; PMID 23069940]
- Foxp3 regulates transcription of A0A8I6G502 [HTRIdb; PMID 20554955]
- Zeb1 (Zinc finger E-box-binding homeobox 1) represses transcription of A0A8I6G502 [ExTRI, NTNU.Curated; PMID 19116147]
- Transcription factors without a cited paper, each regulates transcription of A0A8I6G502: Egr1, Ets1, Tal1 [PAZAR, RegNetwork, TRED, DoRothEA confidence A]; Tp53 [PAZAR, ReMap, RegNetwork, TRED, DoRothEA confidence A]